# Vradi01g14220 targets

Organism: Vigna radiata
Source: PlantRegMap
Method: promoter motif matches that lie in conserved elements or pass the FunTFBS conservation filter

Targets with a functional binding site (FunTFBS) (10):
Vradi0051s00640 Vradi0073s00090 Vradi0198s00180 Vradi01g04280 Vradi01g07540 Vradi01g09130 Vradi01g10120 Vradi02g00080 Vradi02g11080 Vradi05g06590

Targets with a motif in a conserved element (98):
Vradi0007s02130, Vradi0048s00900, Vradi0086s00360, Vradi0133s00120, Vradi0154s00020, Vradi0161s00480, Vradi0165s00120, Vradi01g00700, Vradi01g02090, Vradi01g03420, Vradi01g06200, Vradi01g08920, Vradi01g10070, Vradi01g10850, Vradi01g13490, Vradi0206s00100, Vradi0238s00120, Vradi0259s00010, Vradi0265s00080, Vradi0292s00040, Vradi02g02790, Vradi02g05730, Vradi02g06790, Vradi02g11660, Vradi02g11860,
Vradi02g11870, Vradi02g13520, Vradi0320s00030, Vradi0320s00090, Vradi0351s00060, Vradi0360s00120, Vradi0361s00060, Vradi0386s00060, Vradi03g04600, Vradi03g05130, Vradi03g05650, Vradi03g06590, Vradi03g07250, Vradi03g08490, Vradi0432s00020, Vradi04g02680, Vradi04g03190, Vradi04g09510, Vradi04g10860, Vradi04g11380, Vradi05g03240, Vradi05g12830, Vradi05g16280, Vradi05g17760, Vradi05g20850,
Vradi05g21800, Vradi06g07360, Vradi06g07900, Vradi06g11930, Vradi06g11960, Vradi06g12420, Vradi07g05620, Vradi07g08280, Vradi07g09750, Vradi07g09760, Vradi07g09790, Vradi07g11450, Vradi07g12960, Vradi07g16150, Vradi07g19720, Vradi07g28370, Vradi07g29000, Vradi08g03470, Vradi08g14680, Vradi08g14810, Vradi08g15770, Vradi08g15830, Vradi08g22120, Vradi08g22450, Vradi08g22680,
Vradi09g03990, Vradi09g04230, Vradi09g07700, Vradi10g00080, Vradi10g04890, Vradi10g05720, Vradi10g06310, Vradi10g07460, Vradi10g08820, Vradi10g08930, Vradi10g10110, Vradi10g10830, Vradi10g12060, Vradi10g12500, Vradi11g00540, Vradi11g00880, Vradi11g06510, Vradi11g06670, Vradi11g07120, Vradi11g07300, Vradi11g09240, Vradi11g10160, Vradi11g12950
